Organism: Brassica oleracea
Source: MapMan bin assignment (PLAZA 5.0)

Genes assigned to this bin (1):
- BolC4t21874H

MapMan bin: Carbohydrate metabolism > starch metabolism > degradation > maltose metabolism > cytosolic glucanotransferase (DPE2)
Identifier: 3.2.3.5.1
Parent bin: Carbohydrate metabolism > starch metabolism > degradation > maltose metabolism
